Pathway: Arginine biosynthesis - Pseudomonas mandelii
KEGG pathway pman00220
Organism: Pseudomonas mandelii (Prokaryotes > Bacteria > other Gammaproteobacteria > Pseudomonas)
Derived from the reference map by orthology, which does not show that the pathway is active here.
Class: Metabolism > Amino acid metabolism

## Ornithine biosynthesis, glutamate => ornithine (module M00028, complete in this genome)
(1) L-Glutamate => N-Acetyl-L-glutamate. Acetyl-CoA + L-Glutamate <=> CoA + N-Acetyl-L-glutamate (R00259, EC 2.3.1.1). Catalysed by glutamate N-acetyltransferase / amino-acid N-acetyltransferase: argJ (OU5_4857); amino-acid N-acetyltransferase: OU5_3748.
(2) N-Acetyl-L-glutamate => N-Acetyl-L-glutamate 5-phosphate. ATP + N-Acetyl-L-glutamate <=> ADP + N-Acetyl-L-glutamate 5-phosphate (R02649, EC 2.7.2.8). Catalysed by acetylglutamate kinase: argB (OU5_3609).
(3) N-Acetyl-L-glutamate 5-phosphate => N-Acetyl-L-glutamate 5-semialdehyde. N-Acetyl-L-glutamate 5-semialdehyde + Orthophosphate + NADP+ <=> N-Acetyl-L-glutamate 5-phosphate + NADPH + H+ (R03443, EC 1.2.1.38). Catalysed by N-acetyl-gamma-glutamyl-phosphate reductase: OU5_4074.
(4) N-Acetyl-L-glutamate 5-semialdehyde => N-Acetylornithine. N-Acetylornithine + 2-Oxoglutarate <=> N-Acetyl-L-glutamate 5-semialdehyde + L-Glutamate (R02283, EC 2.6.1.11). Catalysed by acetylornithine/N-succinyldiaminopimelate aminotransferase: OU5_4577, pgpA (OU5_4011).
(5) N-Acetylornithine => L-Ornithine. N-Acetylornithine + H2O <=> Acetate + L-Ornithine (R00669, EC 3.5.1.16). Catalysed by acetylornithine deacetylase: OU5_0844, argE (OU5_3746). Alternatively: N-Acetylornithine + L-Glutamate <=> L-Ornithine + N-Acetyl-L-glutamate (R02282, EC 2.3.1.35). Catalysed by glutamate N-acetyltransferase / amino-acid N-acetyltransferase: argJ.

## Arginine biosynthesis, ornithine => arginine (module M00844, complete in this genome)
(1) Carbamoyl phosphate + L-Ornithine => L-Citrulline. Carbamoyl phosphate + L-Ornithine <=> Orthophosphate + L-Citrulline (R01398, EC 2.1.3.3). Catalysed by ornithine carbamoyltransferase: OU5_4758, OU5_4897.
(2) L-Citrulline + L-Aspartate => N-(L-Arginino)succinate. ATP + L-Citrulline + L-Aspartate <=> AMP + Diphosphate + N-(L-Arginino)succinate (R01954, EC 6.3.4.5). Catalysed by argininosuccinate synthase: argG (OU5_4770).
(3) N-(L-Arginino)succinate => L-Arginine + Fumarate. N-(L-Arginino)succinate <=> Fumarate + L-Arginine (R01086, EC 4.3.2.1). Catalysed by argininosuccinate lyase: argH1 (OU5_0519), argH2 (OU5_3677).

## Further reactions
  N-Acetyl-L-citrulline => L-Citrulline. N-Acetyl-L-citrulline + H2O <=> Acetate + L-Citrulline (R09107, EC 3.5.1.16). Catalysed by acetylornithine deacetylase: OU5_0844, argE.
  Ammonia => L-Glutamine. ATP + L-Glutamate + Ammonia <=> ADP + Orthophosphate + L-Glutamine (R00253, EC 6.3.1.2). Catalysed by glutamine synthetase: OU5_5870, OU5_5943, OU5_0400, OU5_3120, OU5_0498, OU5_5035, OU5_1963, OU5_1115, OU5_3759, OU5_3760.
  L-Glutamate <=> Ammonia. L-Glutamate + NAD+ + H2O <=> 2-Oxoglutarate + Ammonia + NADH + H+ (R00243, EC 1.4.1.2). Catalysed by glutamate dehydrogenase: OU5_0636.
  Ammonia <=> Carbamoyl phosphate. ATP + Ammonia + HCO3- <=> ADP + Carbamoyl phosphate + H2O (R00150, EC 2.7.2.2). Catalysed by carbamate kinase: OU5_4896.
  L-Arginine <=> L-Citrulline. L-Arginine + H2O <=> L-Citrulline + Ammonia (R00552, EC 3.5.3.6). Catalysed by arginine deiminase: arcA (OU5_4898).
  L-Glutamine => Ammonia. L-Glutamine + H2O <=> L-Glutamate + Ammonia (R00256, EC 3.5.1.2, 3.5.1.38). Catalysed by glutaminase: glsA (OU5_0811); glutamin-(asparagin-)ase: ansB (OU5_5665).
  Urea <=> Urea-1-carboxylate. ATP + Urea + HCO3- <=> ADP + Orthophosphate + Urea-1-carboxylate (R00774, EC 6.3.4.6). Catalysed by urea/guanidine carboxylase: OU5_2033, OU5_0960.
  Urea-1-carboxylate => CO2. Urea-1-carboxylate + H2O <=> 2 CO2 + 2 Ammonia (R00005, EC 3.5.1.54). Catalysed by allophanate hydrolase: OU5_2034.
  Urea => Ammonia + HCO3-. Urea + 2 H2O <=> HCO3- + 2 Ammonia (R13420, EC 3.5.1.5). Catalysed by urease subunit alpha: ureC (OU5_2873); urease subunit beta: ureB (OU5_2872); urease subunit gamma: ureA (OU5_2869).
  2-Oxoglutarate => L-Glutamate. L-Alanine + 2-Oxoglutarate <=> Pyruvate + L-Glutamate (R00258, EC 2.6.1.2). Catalysed by alanine-synthesizing transaminase: OU5_1535.
  2-Oxoglutarate => L-Glutamate. L-Aspartate + 2-Oxoglutarate <=> Oxaloacetate + L-Glutamate (R00355, EC 2.6.1.1). Catalysed by aspartate aminotransferase: OU5_5114.

## Modules complete in this genome
  Ornithine biosynthesis, glutamate => ornithine (M00028)
  Arginine biosynthesis, ornithine => arginine (M00844)
